Organism: Rhodobiaceae bacterium SMS8, genome GCA_003330885.1 (Alphaproteobacteria); 5 of 8 orthologous groups of one pathway present.

- PdxB, 4-phosphoerythronate dehydrogenase (COG1052; EC 1.1.1.290): RHODOSMS8_01349 (AWZ00890.1, 321 aa), RHODOSMS8_03229 (AWZ02739.1, 332 aa)
- dxs, Deoxyxylulose-5-phosphate synthase (COG1154; EC 2.2.1.7): RHODOSMS8_00321 (AWY99878.1, 649 aa)
- pdxA, 4-hydroxy-L-threonine phosphate dehydrogenase PdxA (COG1995; EC 1.1.1.262): RHODOSMS8_00692 (AWZ00245.1, 339 aa)
- pdxJ, Pyridoxine 5'-phosphate synthase PdxJ (COG0854; EC 2.6.99.2): RHODOSMS8_01271 (AWZ00813.1, 257 aa)
- pdxH, Pyridoxine/pyridoxamine 5'-phosphate oxidase (COG0259; EC 1.4.3.5): RHODOSMS8_00290 (AWY99847.1, 207 aa), RHODOSMS8_00330 (AWY99887.1, 203 aa)
Not found in this genome: pdxK (COG2240), SNZ1 (COG0214), SNZ2 (COG0311)

Pathway or system: Pyridoxal phosphate biosynthesis.
